Organism: Solanum lycopersicum
Source: MapMan bin assignment (MapMan store resource 539)

ATPase component (1):
Solyc01g090650

MapMan bin: Chromatin organisation > nucleosome remodeling > ALC1 chromatin remodeling complex
Identifier: 12.4.5
Parent bin: Chromatin organisation > nucleosome remodeling
Child terms with annotated genes: Chromatin organisation > nucleosome remodeling > ALC1 chromatin remodeling complex > ATPase component ALC1 (1)
